MapMan bin: Vesicle trafficking > Golgi-ER retrograde trafficking > vesicle tethering > DSL1 tethering complex > component MIP2
Species: Lolium perenne
Database: MapMan bin assignment (PLAZA 5.0)
Identifier: 22.2.3.2.3
Parent bin: Vesicle trafficking > Golgi-ER retrograde trafficking > vesicle tethering > DSL1 tethering complex

Genes assigned to this bin (1):
- V3.Lp_chr6_0G16894
